Organism: Klebsiella aerogenes KCTC 2190, genome GCF_000215745.1 (Gammaproteobacteria); 44 of 67 orthologous groups of one pathway present.

- DusA, tRNA-dihydrouridine synthase (COG0042; EC 1.3.1.91): EAE_RS08660 (WP_015704043.1, 332 aa), EAE_RS24085 (WP_015706102.1, 310 aa)
- MiaA, tRNA A37 N6-isopentenylltransferase MiaA (COG0324; EC 2.5.1.75): EAE_RS09505 (WP_015704169.1, 316 aa)
- MiaB, tRNA A37 methylthiotransferase MiaB (COG0621; EC 2.8.4.3): EAE_RS14175 (WP_015704744.1, 474 aa), EAE_RS15040 (WP_015704839.1, 441 aa)
- MiaE, tRNA isopentenyl-2-thiomethyl-A37 hydroxylase MiaE (COG4445): EAE_RS09940 (WP_015704214.1, 254 aa)
- TsaB, tRNA A37 threonylcarbamoyladenosine modification protein TsaB (COG1214): EAE_RS22750 (WP_015705925.1, 231 aa)
- TsaC, tRNA A37 threonylcarbamoyladenosine synthetase subunit TsaC/SUA5/YrdC (COG0009; EC 2.7.7.87): EAE_RS04860 (WP_015703634.1, 190 aa), EAE_RS21640 (WP_015366212.1, 206 aa)
- TsaD, tRNA A37 threonylcarbamoyltransferase TsaD (COG0533; EC 2.3.1.234): EAE_RS03745 (WP_015369630.1, 337 aa)
- TsaE, tRNA A37 threonylcarbamoyladenosine biosynthesis protein TsaE (COG0802): EAE_RS09490 (WP_015704166.1, 153 aa)
- TcdA, tRNA A37 threonylcarbamoyladenosine dehydratase (COG1179): EAE_RS02145 (WP_015703318.1, 269 aa)
- TrmB, tRNA G46 N7-methylase TrmB (COG0220; EC 2.1.1.33): EAE_RS03265 (WP_015369721.1, 239 aa)
- TrmD, tRNA G37 N-methylase TrmD (COG0336; EC 2.1.1.228): EAE_RS01145 (WP_008806092.1, 255 aa)
- MnmA, tRNA U34 2-thiouridine synthase MnmA/TrmU, contains the PP-loop ATPase domain (COG0482; EC 2.8.1.13): EAE_RS16850 (WP_015367143.1, 368 aa)
- MnmC, tRNA U34 5-methylaminomethyl-2-thiouridine-forming methyltransferase MnmC (COG4121; EC 2.1.1.61): EAE_RS24825 (WP_015706179.1, 662 aa)
- MnmE, tRNA U34 5-carboxymethylaminomethyl modifying GTPase MnmE/TrmE (COG0486): EAE_RS07140 (WP_015703904.1, 454 aa)
- MnmG, tRNA U34 5-carboxymethylaminomethyl modifying enzyme MnmG/GidA (COG0445): EAE_RS07290 (WP_015369000.1, 629 aa)
- PcnB, tRNA nucleotidyltransferase/poly(A) polymerase (COG0617; EC 2.7.7.72): EAE_RS03720 (WP_015703520.1, 413 aa), EAE_RS11720 (WP_026612395.1, 465 aa)
- QueA, S-adenosylmethionine:tRNA-ribosyltransferase-isomerase (queuine synthetase) (COG0809; EC 2.4.99.17): EAE_RS12715 (WP_015704557.1, 354 aa)
- QueC, 7-cyano-7-deazaguanine synthase (queuosine biosynthesis) (COG0603; EC 6.3.4.20): EAE_RS13015 (WP_015704596.1, 236 aa)
- QueD, 6-pyruvoyl-tetrahydropterin synthase (COG0720; EC 4.1.2.50): EAE_RS02005 (WP_162866946.1, 121 aa)
- QueE, 7-carboxy-7-deazaguanine synthase NrdG/QueE (COG0602; EC:4.3.99.3): EAE_RS02015 (WP_015369971.1, 223 aa), EAE_RS09850 (WP_015704204.1, 154 aa)
- QueFC, NADPH-dependent 7-cyano-7-deazaguanine reductase QueF, C-terminal domain (COG0780; EC 1.7.1.13): EAE_RS02095 (WP_015703314.1, 281 aa)
- QueG, Epoxyqueuosine reductase QueG (queuosine biosynthesis) (COG1600; EC 1.17.99.6): EAE_RS09480 (WP_015704164.1, 379 aa)
- SelU, tRNA 2-selenouridine synthase SelU, contains rhodanese domain (COG2603; EC 2.5.1.-): EAE_RS13325 (WP_015704627.1, 358 aa)
- SpoU, tRNA G18 (ribose-2'-O)-methylase SpoU (COG0566; EC 2.1.1.34): EAE_RS01005 (WP_015703188.1, 356 aa), EAE_RS06520 (WP_015369142.1, 229 aa), EAE_RS09550 (WP_015704174.1, 243 aa)
- TadA, tRNA(Arg) A34 adenosine deaminase TadA (COG0590; EC 3.5.4.33): EAE_RS00225 (WP_013878145.1, 151 aa), EAE_RS00890 (WP_015370298.1, 167 aa)
- RluF, tRNA(Tyr)-35 pseudouridylate synthase RluF (COG1187): EAE_RS08500 (WP_015368793.1, 292 aa), EAE_RS16860 (WP_015705064.1, 216 aa), EAE_RS21625 (WP_015366215.1, 300 aa), EAE_RS24315 (WP_015365676.1, 239 aa)
- Tgt, Queuine/archaeosine tRNA-ribosyltransferase (COG0343; EC 2.4.2.29): EAE_RS12720 (WP_015368001.1, 375 aa)
- TilS, tRNA(Ile)-lysidine synthase TilS/MesJ or tRNA-C32 2-thiocytidine synthase TtcA (COG0037; EC 6.3.4.19;EC 2.8.1.-): EAE_RS11945 (WP_015704454.1, 433 aa), EAE_RS20865 (WP_015366315.1, 311 aa)
- TmcA, tRNA(Met) C34 N-acetyltransferase TmcA (COG1444; EC 2.3.1.193): EAE_RS00535 (WP_015703147.1, 666 aa)
- Trm4, tRNA-C34 or C48 C5-methylase Trm4/Trm9 (COG0144; EC:2.1.1.229;EC 2.1.1.-): EAE_RS04890 (WP_015703638.1, 431 aa), EAE_RS22895 (WP_015705938.1, 477 aa)
- Trm7, tRNA-C32/G34 (ribose-2'-O)-methylase Trm7 (COG0293; EC 2.1.1.205): EAE_RS04405 (WP_008806638.1, 209 aa)
- TrmA, tRNA/tmRNA/rRNA uracil-C5-methylase, TrmA/RlmC/RlmD family (COG2265; EC 2.1.1.35;EC 2.1.1.189;EC 2.1.1.190): EAE_RS02045 (WP_015703308.1, 434 aa), EAE_RS07765 (WP_015368905.1, 366 aa), EAE_RS15170 (WP_015704856.1, 375 aa)
- TrmJ, tRNA-C32,U32 (ribose-2'-O)-methylase TrmJ or a related methyltransferase (COG0565; EC 2.1.1.200): EAE_RS00815 (WP_015370313.1, 244 aa), EAE_RS10905 (WP_015704332.1, 228 aa)
- Dcm, tRNA-C38 C5-methylase DNMT2/TRDMT1 (COG0270; EC 2.1.1.204): EAE_RS23315 (WP_015705987.1, 473 aa)
- CmoM, tRNA-U34 5-carboxymethoxyuridine methylase CmoM (COG2227; EC:2.1.1.-): EAE_RS24065 (WP_015706099.1, 244 aa), EAE_RS24440 (WP_015365620.1, 242 aa)
- TapT, tRNA-U47 aminocarboxypropyltransferase TapT (COG1187; EC:2.5.1.25): EAE_RS08500 (WP_015368793.1, 292 aa), EAE_RS16860 (WP_015705064.1, 216 aa), EAE_RS21625 (WP_015366215.1, 300 aa), EAE_RS24315 (WP_015365676.1, 239 aa)
- TrmL, tRNA(Leu) C34 or U34 (ribose-2'-O)-methylase TrmL, contains SPOUT domain (COG0219; EC 2.1.1.207): EAE_RS06310 (WP_015703791.1, 157 aa)
- TrmN6, tRNA1(Val) A37 N6-methylase TrmN6 (COG4123; EC 2.1.1.223): EAE_RS00985 (WP_015703186.1, 245 aa)
- TrmO, tRNA (Thr-GGU) A37 N6-methylase (COG1720; EC 2.1.1.-): EAE_RS11980 (WP_015704457.1, 235 aa)
- TrmR, tRNA 5-hydroxyU34 O-methylase TrmR/YrrM (COG4122; EC 2.1.1.-): EAE_RS20705 (WP_015705602.1, 224 aa)
- Trm14, tRNA-G6 N2-methylase Trm14 (COG0116; EC 2.1.1.256): EAE_RS15570 (WP_015704903.1, 701 aa)
- TruA, tRNA-U38,U39,U40 pseudouridine synthase TruA (COG0101; EC 5.4.99.12): EAE_RS24795 (WP_015706174.1, 270 aa)
- TruB, tRNA-U55 pseudouridine synthase TruB (COG0130; EC 5.4.99.25): EAE_RS04325 (WP_015703596.1, 314 aa)
- TruD, tRNA(Glu) U13 pseudouridine synthase TruD (COG0585; EC 5.4.99.27): EAE_RS01940 (WP_015703295.1, 349 aa)
Not found in this genome: Bud32 (COG3642), Pcc1 (COG2892), Trm11 (COG1041), CCA1 (COG1746), Cgi121 (COG1617), Gcd14 (COG2519), Pus10 (COG1258), SEN2 (COG1676), Tan1 (COG1818), Thg1 (COG4021), TiaS (COG1571), TmcAL (COG1323), Trl1 (COG5324), Trm5 (COG2520), TrmFO (COG1206), CmoB (COG0500), TrmK (COG2384), TrmY (COG1901), Trm1 (COG1867), Trm10 (COG2419), Tyw1 (COG0731), Tyw3 (COG1590),  (COG2117)

Pathway or system: tRNA modification.
